EMBL GEMs Leucobacter komagatae VKM ST2845: Glycine and Serine Metabolism
Organism: Leucobacter komagatae VKM ST2845
11 reactions and 14 genes.
The model file names no subsystems; reactions are grouped by the subsystem or pathway that their identifiers have in BiGG, VMH, KEGG or MetaCyc, so a group may be only a fragment of its pathway.

1. D-serine dehydrogenase (DSERDHr)
   NADP+ + D-Serine <=> 2-Aminomalonate semialdehyde + H+ + NADPH  (cytosol)
   Genes: WP_042543370.1 or WP_084766957.1

2. L-serine dehydrogenase (LSERDHr), EC 1.1.1.276
   NADP+ + L-Serine <=> 2-Aminomalonate semialdehyde + H+ + NADPH  (cytosol)
   Genes: WP_042543370.1 or WP_084766957.1

3. Phosphoglycerate dehydrogenase (PGCD), EC 1.1.1.95
   3-Phospho-D-glycerate + NAD+ => 3-Phosphohydroxypyruvate + H+ + NADH  (cytosol)
   Genes: WP_042542421.1 or WP_042544452.1 or WP_042545152.1

4. Phosphoserine transaminase (PSERT), EC 2.6.1.52
   3-Phosphohydroxypyruvate + L-Glutamate => 2-Oxoglutarate + O-Phospho-L-serine  (cytosol)
   Genes: WP_042544070.1

5. Phosphoserine phosphatase (L-serine) (PSP_L), EC 3.1.3.3
   H2O + O-Phospho-L-serine => Phosphate + L-Serine  (cytosol)
   Genes: WP_042542771.1

6. Glycine hydroxymethyltransferase, reversible (GHMT2r), EC 2.1.2.1
   L-Serine + 5,6,7,8-Tetrahydrofolate <=> Glycine + H2O + 5,10-Methylenetetrahydrofolate  (cytosol)
   Genes: WP_042543852.1

7. Glycine C-acetyltransferase (GLYAT), EC 2.3.1.37
   Acetyl-CoA + Glycine <=> L-2-Amino-3-oxobutanoate + CoA  (cytosol)
   Genes: WP_042544088.1

8. L-serine deaminase (SERD_L), EC 4.3.1.19
   L-Serine => Ammonium + Pyruvate  (cytosol)
   Genes: WP_042543152.1 or WP_042543764.1

9. Sarcosine oxidase (SARCOX), EC 1.5.3.1
   H2O + O2 + Sarcosine => Formaldehyde + Glycine + Hydrogen peroxide  (cytosol)
   Genes: WP_042544484.1 or WP_042544787.1

10. D-serine deaminase (SERD_D), EC 4.3.1.18
   D-Serine => Ammonium + Pyruvate  (cytosol)
   Genes: WP_042543152.1

11. L-threonine dehydrogenase (THRD), EC 1.1.1.103
   NAD+ + L-Threonine => L-2-Amino-3-oxobutanoate + H+ + NADH  (cytosol)
   Genes: WP_042544089.1